Target: SLC4A3
Organism: Homo sapiens
Evidence: text mining, prediction, high-throughput screens or automatic expansion of pathway diagrams; not curated as such by hand
Identifier: P48751
Protein name: Anion exchange protein 3

Text-mined or predicted regulation:
1. FDFT1 (Squalene synthase) acts on SLC4A3 [Sparser; PMID 28677776]
2. RPS6KA1 (Ribosomal protein S6 kinase alpha-1) acts on SLC4A3 [NetworKIN; PMID 17570479]
3. Transcription factors without a cited paper, each regulates transcription of SLC4A3: CTCF, EGR1, MITF, STAT1, TFAP2C [PAZAR, DoRothEA confidence D]
4. Phosphorylation at Ser67 by FDFT1 [Sparser; PMID 28677776]; RPS6KA1 [KEA; PMID 17570479]